# Biosynthesis of unsaturated fatty acids - Gordonia polyisoprenivorans
KEGG pathway gpo01040
Organism: Gordonia polyisoprenivorans (Prokaryotes > Bacteria > Actinomycetota > Gordonia)
Genes are placed on KEGG's reference pathway by orthology. The organism may not use every step.
Class: Metabolism > Lipid metabolism

Reactions
  (6Z,9Z,12Z,15Z,18Z,21Z)-Tetracosahexaenoyl-CoA => (2E,6Z,9Z,12Z,15Z,18Z,21Z)-Tetracosaheptaenoyl-CoA. (6Z,9Z,12Z,15Z,18Z,21Z)-Tetracosahexaenoyl-CoA + Oxygen <=> (2E,6Z,9Z,12Z,15Z,18Z,21Z)-Tetracosaheptaenoyl-CoA + Hydrogen peroxide (R07934, EC 1.3.3.6). Catalysed by acyl-CoA oxidase: GPOL_c10560.
  (6Z,9Z,12Z,15Z,18Z)-Tetracosapentaenoyl-CoA => (2E,6Z,9Z,12Z,15Z,18Z)-Tetracosahexaenoyl-CoA. (6Z,9Z,12Z,15Z,18Z)-Tetracosapentaenoyl-CoA + Oxygen <=> (2E,6Z,9Z,12Z,15Z,18Z)-Tetracosahexaenoyl-CoA + Hydrogen peroxide (R07950, EC 1.3.3.6). Catalysed by acyl-CoA oxidase: GPOL_c10560.
  Palmitoyl-CoA => Hexadecanoic acid. Palmitoyl-CoA + H2O <=> CoA + Hexadecanoic acid (R01274, EC 3.1.2.20). Catalysed by acyl-CoA thioesterase II: GPOL_c22010, acot (GPOL_c26990).
  Octadecanoyl-[acyl-carrier protein] => Oleoyl-[acyl-carrier protein]. Octadecanoyl-[acyl-carrier protein] + 2 Reduced ferredoxin + Oxygen + 2 H+ <=> Oleoyl-[acyl-carrier protein] + 2 Oxidized ferredoxin + 2 H2O (R03370, EC 1.14.19.2). Catalysed by acyl-[acyl-carrier protein] desaturase: GPOL_c20390, GPOL_c40440.
  Stearoyl-CoA => Oleoyl-CoA. Stearoyl-CoA + 2 Ferrocytochrome b5 + Oxygen + 2 H+ <=> Oleoyl-CoA + 2 Ferricytochrome b5 + 2 H2O (R02222, EC 1.14.19.1). Catalysed by stearoyl-CoA desaturase (Delta-9 desaturase): GPOL_c37930.
  Links Stearoyl-CoA and Oleoyl-CoA. Stearoyl-CoA + NADPH + H+ + Oxygen <=> Oleoyl-CoA + NADP+ + 2 H2O (R12048, EC 1.14.19.-). Catalysed by NADPH-dependent stearoyl-CoA 9-desaturase: GPOL_c00360, GPOL_c14320, GPOL_c34840, GPOL_c34850; stearoyl-CoA 9-desaturase NADPH oxidoreductase: GPOL_c00350, GPOL_c14330, GPOL_c34870.
  Palmitoyl-CoA => Palmitoleoyl-CoA. Palmitoyl-CoA + 2 Ferrocytochrome b5 + Oxygen + 2 H+ <=> Palmitoleoyl-CoA + 2 Ferricytochrome b5 + 2 H2O (R12173, EC 1.14.19.1). Catalysed by stearoyl-CoA desaturase (Delta-9 desaturase): GPOL_c37930.
